Protein pupylation in Streptomyces fulvorobeus

Class: Protein modification. Proteins placed by automatic annotation (unreviewed entries).

Other members. Genes: pafA (Sfulv_09630, A0A7J0C0Y3)
